Organism: Beta vulgaris subsp. vulgaris
Source: MapMan bin assignment (MapMan store resource 534)

Genes assigned to this bin (3):
- bv3_052050_gemd
- bv1_003070_ptoi
- bv1_003080_pqkd

MapMan bin: Cell wall organisation > cutin and suberin > cuticular lipid formation > acyl-reduction pathway > wax ester synthase and diacylglycerol acyltransferase (WSD)
Identifier: 21.9.1.6.2
Parent bin: Cell wall organisation > cutin and suberin > cuticular lipid formation > acyl-reduction pathway
